Cobalamine/B12 biosynthesis in Aurantibacillus circumpalustris Swamp196

Genome GCF_029625215.1 (Bacteroidota); 2 of 24 orthologous groups present.

- CobL, Precorrin-6B methylase 2 (COG2242; EC 2.1.1.132): P2086_RS13540 (WP_317897278.1, 281 aa)
  precorrin-6B + 2 S-adenosyl-L-methionine = precorrin-8X + 2 S-adenosyl-L-homocysteine + CO2 + 3 H(+)
- PduO, Cob(II)alamin adenosyltransferase (COG2096; EC 2.5.1.17): P2086_RS01285 (WP_317898614.1, 184 aa)
  (1) 2 cob(II)alamin + reduced [electron-transfer flavoprotein] + 2 ATP = 2 adenosylcob(III)alamin + 2 triphosphate + oxidized [electron-transfer flavoprotein] + 3 H(+). (2) 2 cob(II)yrinate a,c diamide + reduced [electron-transfer flavoprotein] + 2 ATP = 2 adenosylcob(III)yrinate a,c-diamide + 2 triphosphate + oxidized [electron-transfer flavoprotein] + 3 H(+)
Not found in this genome: CysG (COG0007), CobF (COG2243), CobJ (COG1010), CobM (COG2875), CobK (COG2099), CobL (COG2241), CobH (COG2082), CobB (COG1797), CobN (COG1429), CobT2 (COG4547), BtuR (COG2109), CobQ (COG1492), CbiB (COG1270), CobY (COG2266), CobU (COG2087), CobS (COG0368), CbiK (COG4822), SirB (COG2138), CbiG (COG2073), CbiD (COG1903), CobT (COG2038), CbiZ (COG1865)
